Organism: Conexibacter arvalis. Proteins placed by automatic annotation (unreviewed entries).

Sub-pathway: (S)-3-hydroxy-3-methylglutaryl-CoA from (R)-mevalonate
Step 1 of 1: hydroxymethylglutaryl-CoA reductase (EC 1.1.1.88). Genes: BDZ31_001807 (A0A840ID95)
  (R)-mevalonate + 2 NAD(+) + CoA = (3S)-3-hydroxy-3-methylglutaryl-CoA + 2 NADH + 2 H(+) [RHEA:14833]

Pathway: (R)-mevalonate degradation (metabolic intermediate metabolism) in Conexibacter arvalis.
